Type III secretion system in Halobacillus halophilus DSM 2266

Genome GCF_000284515.1 (Bacilli); 6 of 37 orthologous groups present.

- FlgN, Flagellar biosynthesis/type III secretory pathway chaperone FlgN (COG3418): HBHAL_RS15060 (WP_014644315.1, 164 aa)
- MltE, Lytic murein transglycosylase or regulatory protein (may contain LysM/invasin domain), includes type III secretion system proteins IagB/IpgF/YsaH (COG0741): HBHAL_RS07665 (WP_014642785.1, 216 aa), HBHAL_RS15705 (WP_014644448.1, 225 aa), HBHAL_RS20480 (WP_014644804.1, 477 aa), HBHAL_RS21905 (WP_014641621.1, 235 aa)
- SctL, Flagellar biosynthesis/Type III secretion system stator protein FliH/YscL/OrgB/HrpE, SctL family (COG1317): HBHAL_RS09965 (WP_014643273.1, 246 aa)
- SctN, Flagellar biosynthesis/Type III secretion system ATPase FliI/YscN/InvC/EscN, SctN family (COG1157): HBHAL_RS09970 (WP_014643274.1, 435 aa)
- SctQ, Flagellar biosynthesis/Type III secretion system protein FliN/YscQ/SpaO/HrcQ, SctQ family (COG1886): HBHAL_RS10020 (WP_014643284.1, 393 aa)
- YlqH, Type III secretion system substrate exporter, FlhB-like (COG2257): HBHAL_RS09895 (WP_014643259.1, 89 aa)
Not found in this genome: LcrH (COG6021), LcrQ (COG6030), SctA (COG6009), SctB (COG6010), SctD (COG6011), SctE (COG5613), SctF (COG6012), SctG (COG3126), SctI (COG6013), SctJ (COG4669), SctK (COG6014), SctO (COG6015), SctP (COG6016), SctR (COG4790), SctS (COG4794), SctT (COG4791), SctU (COG4792), SctV (COG4789), SctW (COG6017), SycN (COG6023), TyeA (COG6024), YopE (COG6025), YopH (COG5599), YopM (COG4886), YopP (COG6026), YopR (COG6028), YopT (COG6029), YscB (COG6020), YscE (COG6019), YscG (COG6018), YscX (COG6022)
